One subsystem of EMBL GEMs Halocynthiibacter namhaensis RA2 3, a genome-scale metabolic model of Halocynthiibacter namhaensis RA2 3: 118 reactions and 94 genes.
The model file names no subsystems; reactions are grouped by the subsystem or pathway that their identifiers have in BiGG, VMH, KEGG or MetaCyc, so a group may be only a fragment of its pathway.

- Chorismate + L-Glutamine -> 4-amino-4-deoxychorismate + L-Glutamate in the cytosol. 4-amino-4-deoxychorismate synthase (EC 2.6.1.85), encoded by WP_082005610.1.
- 4-amino-4-deoxychorismate -> 4-Aminobenzoate + H+ + Pyruvate in the cytosol. 4-aminobenzoate synthase (EC 4.1.3.38), encoded by WP_039019197.1 or WP_082005610.1.
- 4-Aminobenzoate + 6-hydroxymethyl-dihydropterin pyrophosphate -> Dihydropteroate + Diphosphate in the cytosol. Dihydropteroate synthase (EC 2.5.1.15), encoded by WP_039018993.1.
- ATP + Dihydropteroate + L-Glutamate -> ADP + 7,8-Dihydrofolate + H+ + Phosphate in the cytosol. Dihydrofolate synthase (EC 6.3.2.17), encoded by WP_039018993.1 or WP_039019369.1.
- 7,8-Dihydrofolate + H+ + NADPH <-> NADP+ + 5,6,7,8-Tetrahydrofolate in the cytosol. Dihydrofolate reductase (EC 1.5.1.3), encoded by WP_039020135.1.
- Glyceraldehyde 3-phosphate + H+ + Pyruvate -> CO2 + 1-deoxy-D-xylulose 5-phosphate in the cytosol. 1-deoxy-D-xylulose 5-phosphate synthase (EC 2.2.1.7), encoded by WP_039019324.1.
- 1-deoxy-D-xylulose 5-phosphate + H+ + NADPH -> 2-C-methyl-D-erythritol 4-phosphate + NADP+ in the cytosol. 1-deoxy-D-xylulose reductoisomerase (EC 1.1.1.267), encoded by WP_039017655.1.
- 2-C-methyl-D-erythritol 4-phosphate + CTP + H+ -> 4-(cytidine 5'-diphospho)-2-C-methyl-D-erythritol + Diphosphate in the cytosol. 2-C-methyl-D-erythritol 4-phosphate cytidylyltransferase (EC 2.7.7.60), encoded by WP_039018066.1 or WP_082005791.1.
- 4-(cytidine 5'-diphospho)-2-C-methyl-D-erythritol + ATP -> 2-phospho-4-(cytidine 5'-diphospho)-2-C-methyl-D-erythritol + ADP + H+ in the cytosol. 4-(cytidine 5'-diphospho)-2-C-methyl-D-erythritol kinase (EC 2.7.1.148), encoded by WP_039019387.1.
- 2-phospho-4-(cytidine 5'-diphospho)-2-C-methyl-D-erythritol -> 2-C-methyl-D-erythritol 2,4-cyclodiphosphate + CMP in the cytosol. 2-C-methyl-D-erythritol 2,4-cyclodiphosphate synthase (EC 4.6.1.12), encoded by WP_039018066.1.
- 2-C-methyl-D-erythritol 2,4-cyclodiphosphate + NADH -> 1-hydroxy-2-methyl-2-(E)-butenyl 4-diphosphate + H2O + NAD+ in the cytosol. 2C-methyl-D-erythritol 2,4 cyclodiphosphate dehydratase, encoded by WP_039019570.1.
- H+ + 1-hydroxy-2-methyl-2-(E)-butenyl 4-diphosphate + NADH -> Dimethylallyl diphosphate + H2O + NAD+ in the cytosol. 1-hydroxy-2-methyl-2-(E)-butenyl 4-diphosphate reductase (dmpp) (EC 1.17.1.2), encoded by WP_039018690.1 or WP_039018802.1.
- Dimethylallyl diphosphate + Isopentenyl diphosphate -> Geranyl diphosphate + Diphosphate in the cytosol. Dimethylallyltranstransferase (EC 2.5.1.1), encoded by WP_039019388.1 or WP_082005752.1.
- Geranyl diphosphate + Isopentenyl diphosphate -> Farnesyl diphosphate + Diphosphate in the cytosol. Geranyltranstransferase (EC 2.5.1.10), encoded by WP_039019388.1 or WP_082005752.1.
- Farnesyl diphosphate + H2O + Protoheme -> Heme O + Diphosphate in the cytosol. Heme O synthase (EC 2.5.1.-), encoded by WP_039020210.1.
- Farnesyl diphosphate + 5 Isopentenyl diphosphate -> All-trans-Octaprenyl diphosphate + 5 Diphosphate in the cytosol. Octaprenyl pyrophosphate synthase (EC 2.5.1.90), encoded by WP_039019388.1.
- 1,4-Dihydroxy-2-naphthoate + All-trans-Octaprenyl diphosphate -> 2-Demethylmenaquinone 8 + CO2 + H+ + Diphosphate in the cytosol. 1,4-dihydroxy-2-naphthoate octaprenyltransferase, no gene assigned.
- 2-Demethylmenaquinone 8 + S-Adenosyl-L-methionine -> S-Adenosyl-L-homocysteine + H+ + Menaquinone 8 in the cytosol. S-adenosylmethione:2-demethylmenaquinone methyltransferase, encoded by WP_039018635.1.
- 4-Hydroxybenzoate + All-trans-Octaprenyl diphosphate -> 3-Octaprenyl-4-hydroxybenzoate + Diphosphate in the cytosol. Hydroxybenzoate octaprenyltransferase (EC 2.5.1.39), encoded by WP_082005702.1.
- 3-Octaprenyl-4-hydroxybenzoate + H+ -> 2-Octaprenylphenol + CO2 in the cytosol. Octaprenyl-hydroxybenzoate decarboxylase (EC 4.1.1.98), no gene assigned.
- 2-Octaprenylphenol + 0.5 O2 -> 2-Octaprenyl-6-hydroxyphenol in the cytosol. 2-Octaprenylphenol hydroxylase, encoded by WP_039018634.1.
- Farnesyl diphosphate + 8 Isopentenyl diphosphate -> 8 Diphosphate + Undecaprenyl diphosphate in the cytosol. Undecaprenyl diphosphate synthase (EC 2.5.1, 2.5.1.31, 2.5.1.), encoded by WP_082005630.1.
- H+ + 1-hydroxy-2-methyl-2-(E)-butenyl 4-diphosphate + NADH -> H2O + Isopentenyl diphosphate + NAD+ in the cytosol. 1-hydroxy-2-methyl-2-(E)-butenyl 4-diphosphate reductase (ipdp) (EC 1.17.1.2), encoded by WP_039018690.1 or WP_039018802.1.
- 1-deoxy-D-xylulose 5-phosphate + NAD+ + O-Phospho-4-hydroxy-L-threonine -> CO2 + H+ + 2 H2O + NADH + Pyridoxine 5'-phosphate + Phosphate in the cytosol. Pyridoxine 5'-phosphate synthase, encoded by WP_039018807.1 and WP_039019155.1.
- O2 + Pyridoxine 5'-phosphate -> Hydrogen peroxide + Pyridoxal 5'-phosphate in the cytosol. Pyridoxine 5'-phosphate oxidase (EC 1.4.3.5), encoded by WP_039019095.1.
- D-Alanine + Pyridoxal 5'-phosphate -> Pyridoxamine 5'-phosphate + Pyruvate in the cytosol. D-alanine transaminase, encoded by WP_039017472.1.
- H2O + Pyridoxamine 5'-phosphate -> Phosphate + Pyridoxamine in the cytosol. Hypothetical enyme (EC 3.1.3.74), no gene assigned.
- H2O + O2 + Pyridoxamine 5'-phosphate -> Hydrogen peroxide + Ammonium + Pyridoxal 5'-phosphate in the cytosol. Pyridoxamine 5'-phosphate oxidase (EC 1.4.3.5), encoded by WP_039019095.1.
- L-Alanine + Pyridoxal 5'-phosphate -> Pyridoxamine 5'-phosphate + Pyruvate in the cytosol. Alanine transaminase, encoded by WP_039017472.1.
- ATP + L-Cysteine + L-Glutamate -> ADP + Gamma-L-Glutamyl-L-cysteine + H+ + Phosphate in the cytosol. Gamma-glutamylcysteine synthetase (EC 6.3.2.2), no gene assigned.
- ATP + Gamma-L-Glutamyl-L-cysteine + Glycine -> ADP + Reduced glutathione + H+ + Phosphate in the cytosol. Glutathione synthetase (EC 6.3.2.3), encoded by WP_039018674.1.
- Formaldehyde + Reduced glutathione <-> Hydroxymethylglutathione in the cytosol. Formaldehyde glutathione ligase (spontaneous) (EC 4.4.1.22), spontaneous (no gene).
- Hydroxymethylglutathione + NAD+ <-> S-Formylglutathione + H+ + NADH in the cytosol. Formaldehyde dehydrogenase (EC 1.1.1, 1.1.1.284), encoded by WP_039018979.1.
- S-Formylglutathione + H2O -> Formate + Reduced glutathione + H+ in the cytosol. S-Formylglutathione hydralase (EC 3.1.2.12), encoded by WP_039019470.1.
- Oxidized glutathione + H+ + NADPH <-> 2 Reduced glutathione + NADP+ in the cytosol. Glutathione oxidoreductase (EC 1.8.1.7), encoded by WP_039020030.1.
- ATP + L-Glutamate + TRNA (Glu) -> AMP + L-Glutamyl-tRNA(Glu) + Diphosphate in the cytosol. Glutamyl-tRNA synthetase (EC 6.1.1.24), encoded by WP_039016919.1 or WP_039017665.1 or WP_039019113.1.
- L-Glutamyl-tRNA(Glu) + H+ + NADPH -> L-Glutamate 1-semialdehyde + NADP+ + TRNA (Glu) in the cytosol. Glutamyl-tRNA reductase (EC 1.2.1.70), no gene assigned.
- L-Glutamate 1-semialdehyde <-> 5-Amino-4-oxopentanoate in the cytosol. Glutamate-1-semialdehyde aminotransferase (EC 5.4.3.8), no gene assigned.
- 2 5-Amino-4-oxopentanoate -> H+ + 2 H2O + Porphobilinogen in the cytosol. Porphobilinogen synthase (EC 4.2.1.24), encoded by WP_039018079.1.
- H2O + 4 Porphobilinogen -> Hydroxymethylbilane + 4 Ammonium in the cytosol. Hydroxymethylbilane synthase (EC 4.3.1.8), no gene assigned.
- Hydroxymethylbilane -> H2O + Uroporphyrinogen III in the cytosol. Uroporphyrinogen-III synthase (EC 4.2.1.75), encoded by WP_039019532.1.
- 2 S-Adenosyl-L-methionine + Uroporphyrinogen III -> 2 S-Adenosyl-L-homocysteine + Dihydrosirohydrochlorin + H+ in the cytosol. Uroporphyrinogen methyltransferase (EC 2.1.1.107), encoded by WP_039019532.1.
- Dihydrosirohydrochlorin + NAD+ -> H+ + NADH + Sirohydrochlorin in the cytosol. Sirohydrochlorin dehydrogenase (NAD) (EC 1.3.1.76), encoded by WP_039019532.1.
- Fe2+ + Sirohydrochlorin -> 3 H+ + Siroheme in the cytosol. Sirohydrochlorin ferrochelatase (EC 4.99.1.4), encoded by WP_039019532.1.
- 4 H+ + Uroporphyrinogen III -> 4 CO2 + Coproporphyrinogen III in the cytosol. Uroporphyrinogen decarboxylase (uroporphyrinogen III) (EC 4.1.1.37), encoded by WP_039017830.1.
- Coproporphyrinogen III + 2 H+ + O2 -> 2 CO2 + 2 H2O + Protoporphyrinogen IX in the cytosol. Coproporphyrinogen oxidase (O2 required) (EC 1.3.3.3), encoded by WP_039017156.1.
- 1.5 O2 + Protoporphyrinogen IX -> 3 H2O + Protoporphyrin in the cytosol. Protoporphyrinogen oxidase (aerobic) (EC 1.3.3.4), encoded by WP_039018424.1 or WP_039019158.1.
- Fe2+ + Protoporphyrin -> 2 H+ + Protoheme in the cytosol. Ferrochelatase (EC 4.99.1.1), encoded by WP_039018477.1.
- 2 S-Adenosyl-L-methionine + Coproporphyrinogen III -> 2 CO2 + 2 5'-Deoxyadenosine + 2 L-Methionine + Protoporphyrinogen IX in the cytosol. Oxygen Independent coproporphyrinogen-III oxidase (EC 1.3.99.22), encoded by WP_039018417.1 or WP_039018719.1.
- 5'-Deoxyadenosine + H2O -> 5'-deoxyribose + Adenine in the cytosol. 5'-deoxyadenosine nuclosidase, no gene assigned.
- L-Glutamate + 2-Oxo-3-hydroxy-4-phosphobutanoate <-> 2-Oxoglutarate + O-Phospho-4-hydroxy-L-threonine in the cytosol. O-Phospho-4-hydroxy-L-threonine:2-oxoglutarate aminotransferase (EC 2.6.1.52), no gene assigned.
- H2O + O-Phospho-4-hydroxy-L-threonine -> 4-Hydroxy-L-threonine + Phosphate in the cytosol. 4-Hydroxy-L-threonine synthase (EC 4.2.3.1), encoded by WP_039020063.1.
- 4-Hydroxy-L-threonine + ATP -> ADP + H+ + O-Phospho-4-hydroxy-L-threonine in the cytosol. 4-Hydroxy-L-threonine kinase (EC 2.7.1), no gene assigned.
- 2-Demethylmenaquinol 8 + S-Adenosyl-L-methionine -> S-Adenosyl-L-homocysteine + H+ + Menaquinol 8 in the cytosol. S-adenosylmethione:2-demthylmenaquinole methyltransferase (menaquinone 8) (EC 2.1.1.163), encoded by WP_039018635.1 or WP_052245118.1.
- L-Aspartate + H+ -> Beta-Alanine + CO2 in the cytosol. Aspartate 1-decarboxylase (EC 4.1.1.15), encoded by WP_039020123.1.
- Beta-Alanine + ATP + (R)-Pantoate -> AMP + H+ + (R)-Pantothenate + Diphosphate in the cytosol. Pantothenate synthase (EC 6.3.2.1), encoded by WP_039018920.1.
- ATP + (R)-Pantothenate -> D-4'-Phosphopantothenate + ADP + H+ in the cytosol. Pantothenate kinase (EC 2.7.1.33), encoded by WP_039017098.1.
- D-4'-Phosphopantothenate + CTP + L-Cysteine -> N-((R)-4-Phosphopantothenoyl)-L-cysteine + CMP + H+ + Diphosphate in the cytosol. Phosphopantothenate-cysteine ligase (EC 6.3.2.5), encoded by WP_039018677.1.
- N-((R)-4-Phosphopantothenoyl)-L-cysteine + H+ -> CO2 + Pantetheine 4'-phosphate in the cytosol. Phosphopantothenoylcysteine decarboxylase (EC 4.1.1.36), encoded by WP_039018677.1.
- ATP + H+ + Pantetheine 4'-phosphate -> Dephospho-CoA + Diphosphate in the cytosol. Pantetheine-phosphate adenylyltransferase (EC 2.7.7.3), encoded by WP_039019600.1.
- ATP + Dephospho-CoA -> ADP + CoA + H+ in the cytosol. Dephospho-CoA kinase (EC 2.7.1.24), encoded by WP_039018427.1.
- Dethiobiotin + 2 Sulfur <-> Biotin + Hydrogen sulfide in the cytosol. Biotin synthase (EC 2.8.1.6), no gene assigned.
- GTP + H2O -> Cyclic pyranopterin monophosphate + Diphosphate in the cytosol. Cyclic pyranopterin monophosphate synthase (EC 4.1.99.18), no gene assigned.
- Cyclic pyranopterin monophosphate + Cu2+ + 2 MoaD Protein with thiocarboxylate -> 5 H+ + 2 MoaD Protein with carboxylate + Molybdopterin in the cytosol. Molybdopterin synthase, encoded by WP_039018733.1 and WP_039018923.1.
- ATP + H+ + MoaD Protein with carboxylate -> MoaD Protein with bound AMP + Diphosphate in the cytosol. Molybdopterin synthase sulfurylase, no gene assigned.
- IscS with bound sulfur + MoaD Protein with bound AMP + NADH -> AMP + IscS sulfur acceptor protein + MoaD Protein with thiocarboxylate + NAD+ in the cytosol. MoaD sulfuration (nadh, assumed), no gene assigned.
- L-Cysteine + IscS sulfur acceptor protein -> L-Alanine + IscS with bound sulfur in the cytosol. ISC Cysteine desulfuration, encoded by WP_039018044.1.
- ATP + H+ + Molybdopterin -> Adenylated molybdopterin + Diphosphate in the cytosol. Molybdopterin adenylyltransferase (EC 2.7.7.75), encoded by WP_039018750.1.
- Molybdenum cofactor + Adenylated molybdopterin -> AMP + Bis-molybdenum cofactor + Cu2+ in the cytosol. Bis-molybdenum cofactor synthase, encoded by WP_039019110.1 or WP_082005705.1.
- Bis-molybdenum cofactor + GTP + H+ -> Bis-molybdopterin mono-guanine dinucleotide + Diphosphate in the cytosol. Bis-molybdopterin guanine dinucleotide synthase (single GDP), encoded by WP_039018763.1 or WP_082005704.1.
- Bis-molybdopterin mono-guanine dinucleotide + GTP + H+ -> Bis-molybdopterin guanine dinucleotide + Diphosphate in the cytosol. Bis-molybdopterin guanine dinucleotide synthase, encoded by WP_039018763.1 or WP_082005704.1.
- 2 H+ + Molybdate + Adenylated molybdopterin -> AMP + Cu2+ + H2O + Molybdenum cofactor in the cytosol. Molybdenum cofactor synthase, encoded by WP_039019110.1 or WP_082005705.1.
- D-Ribulose 5-phosphate -> 3,4-dihydroxy-2-butanone 4-phosphate + Formate + H+ in the cytosol. 3,4-Dihydroxy-2-butanone-4-phosphate synthase (EC 4.1.99.12), encoded by WP_039018265.1 or WP_039018531.1.
- 4-(1-D-Ribitylamino)-5-aminouracil + 3,4-dihydroxy-2-butanone 4-phosphate -> 6,7-Dimethyl-8-(1-D-ribityl)lumazine + 2 H2O + Phosphate in the cytosol. Riboflavin synthase (EC 2.5.1.78), no gene assigned.
- 2 6,7-Dimethyl-8-(1-D-ribityl)lumazine -> 4-(1-D-Ribitylamino)-5-aminouracil + Riboflavin in the cytosol. Riboflavin synthase (EC 2.5.1.9), encoded by WP_039018266.1 or WP_039020087.1.
- ATP + Riboflavin -> ADP + FMN + H+ in the cytosol. Riboflavin kinase (EC 2.7.1.26), encoded by WP_039017225.1 or WP_039019351.1.
- ATP + FMN + H+ -> FAD + Diphosphate in the cytosol. FMN adenylyltransferase (EC 2.7.7.2), encoded by WP_039017225.1.
- FMN + H+ + NADH -> Reduced FMN + NAD+ in the cytosol. FMN reductase (EC 1.5.1.42), encoded by WP_039016976.1.
- H+ + O-Succinylbenzoyl-CoA -> 1,4-dihydroxy-2-napthoyl-CoA + H2O in the cytosol. 1,4-dihydroxy-2-napthoyl-CoA synthase, no gene assigned.
- 1,4-dihydroxy-2-napthoyl-CoA + H2O -> CoA + 1,4-Dihydroxy-2-naphthoate + H+ in the cytosol. 1,4-dihydroxy-2-napthoyl-CoA thioesterase, encoded by WP_039017247.1.
- D-Erythrose 4-phosphate + H2O + NAD+ <-> 4-Phospho-D-erythronate + 2 H+ + NADH in the cytosol. Erythrose 4-phosphate dehydrogenase (EC 1.2.1.72), encoded by WP_039019602.1.
- 4-Phospho-D-erythronate + NAD+ <-> H+ + NADH + 2-Oxo-3-hydroxy-4-phosphobutanoate in the cytosol. Erythronate 4-phosphate (4per) dehydrogenase (EC 1.1.1.290), encoded by WP_039018515.1.
- FAD + H+ + NADH -> FADH2 + NAD+ in the cytosol. FAD reductase (EC 1.5.1.45), encoded by WP_039018307.1.
- ATP + GDP -> AMP + H+ + Guanosine 3',5'-bis(diphosphate) in the cytosol. GDP diphosphokinase (EC 2.7.6.5), encoded by WP_039018806.1.
- H2O + Guanosine 3',5'-bis(diphosphate) -> GDP + Diphosphate in the cytosol. Guanosine-3',5'-bis(diphosphate) 3'-diphosphatase (EC 3.1.7.2), encoded by WP_039018806.1.
- Reduced glutathione + H2O -> Cys-Gly + L-Glutamate in the periplasm. Glutathione hydralase (periplasmic) (EC 3.4.19, 3.4.19.13), no gene assigned.
- GTP + H2O -> 2-Amino-4-hydroxy-6-(erythro-1,2,3-trihydroxypropyl)dihydropteridine triphosphate + Formate + H+ in the cytosol. GTP cyclohydrolase I (EC 3.5.4.16), encoded by WP_082005813.1.
- 2-Amino-4-hydroxy-6-(erythro-1,2,3-trihydroxypropyl)dihydropteridine triphosphate + H2O -> Dihydroneopterin monophosphate + H+ + Diphosphate in the cytosol. Dihydroneopterin triphosphate pyrophosphatase (EC 3.6.1.67), encoded by WP_039018488.1 or WP_039018505.1 or WP_039018629.1 or WP_039019061.1.
- Dihydroneopterin monophosphate + H2O -> Dihydroneopterin + Phosphate in the cytosol. Dihydroneopterin monophosphate dephosphorylase (EC 3.6.1.-), encoded by WP_039018505.1 or WP_039018629.1 or WP_039019061.1.
- Dihydroneopterin <-> 6-hydroxymethyl dihydropterin + Glycolaldehyde in the cytosol. Dihydroneopterin aldolase reversible (EC 4.1.2.25), no gene assigned.
- 6-hydroxymethyl dihydropterin + ATP -> 6-hydroxymethyl-dihydropterin pyrophosphate + AMP + H+ in the cytosol. 6-hydroxymethyl-dihydropterin pyrophosphokinase (EC 2.7.6.3), encoded by WP_082005715.1.
- GTP + 3 H2O -> 2,5-Diamino-6-(ribosylamino)-4-(3H)-pyrimidinone 5'-phosphate + Formate + 2 H+ + Diphosphate in the cytosol. GTP cyclohydrolase II (25drapp) (EC 3.5.4.25), encoded by WP_039018265.1 or WP_039018531.1.
- 2,5-Diamino-6-(ribosylamino)-4-(3H)-pyrimidinone 5'-phosphate + H+ + H2O -> 5-Amino-6-(5'-phosphoribosylamino)uracil + Ammonium in the cytosol. Diaminohydroxyphosphoribosylaminopryrimidine deaminase (25drapp) (EC 3.5.4.26), encoded by WP_082005816.1.
- 5-Amino-6-(5'-phosphoribosylamino)uracil + H+ + NADPH -> 5-Amino-6-(5'-phosphoribitylamino)uracil + NADP+ in the cytosol. 5-amino-6-(5-phosphoribosylamino)uracil reductase (EC 1.1.1.193), encoded by WP_082005816.1.
- 5-Amino-6-(5'-phosphoribitylamino)uracil + H2O -> 4-(1-D-Ribitylamino)-5-aminouracil + Phosphate in the cytosol. Pyrimidine phosphatase (EC 3.1.3.-), no gene assigned.
- ATP + GTP -> AMP + Guanosine 3'-diphosphate 5'-triphosphate + H+ in the cytosol. GTP diphosphokinase (EC 2.7.6.5), encoded by WP_039017307.1 or WP_039018806.1.
- Guanosine 3'-diphosphate 5'-triphosphate + H2O -> GTP + Diphosphate in the cytosol. Guanosine 3'-diphosphate 5'-triphosphate 3'-diphosphatase (EC 3.1.7.2), encoded by WP_039018806.1.
- Guanosine 3'-diphosphate 5'-triphosphate + H2O -> H+ + Phosphate + Guanosine 3',5'-bis(diphosphate) in the cytosol. Guanosine-5'-triphosphate,3'-diphosphate diphosphatase (EC 3.6.1.40), encoded by WP_039019708.1.
- H+ + Octanoyl-ACP (n-C8:0ACP) -> Acyl carrier protein + Octanoate (protein bound) in the cytosol. Lipoyl(octanoyl) transferase, encoded by WP_052245281.1.
- [4Fe-4S] iron-sulfur cluster + 2 S-Adenosyl-L-methionine + H+ + NAD+ + Octanoate (protein bound) -> [2Fe-2S] iron-sulfur cluster + 2 5'-Deoxyadenosine + 2 Fe2+ + Lipoate (protein bound) + 2 L-Methionine + NADH in the cytosol. Lipoate synthase, encoded by WP_039018116.1.
- [2Fe-2S] iron-sulfur cluster + S-Adenosyl-L-methionine + Dethiobiotin -> [2Fe-1S] desulfurated iron-sulfur cluster + Biotin + 5'-Deoxyadenosine + H+ + L-Methionine in the cytosol. Biotin synthase, no gene assigned.
- [2Fe-1S] desulfurated iron-sulfur cluster + ATP + H2O + SufBCD scaffold complex + SufSE with bound sulfur -> ADP + 5 H+ + Phosphate + SufBCD with bound [2Fe-2S] cluster + SufSE sulfur acceptor complex in the cytosol. SUF [2Fe-2S] regeneration, encoded by WP_039017636.1 and WP_039018045.1 and WP_039018049.1 and WP_039018050.1 and WP_039018052.1.
- ATP + FADH2 + 2 Fe2+ + H2O + SufBCD with bound [2Fe-2S] cluster + 2 SufSE with bound sulfur -> ADP + FAD + 7 H+ + Phosphate + SufBCD with two bound [2Fe-2S] clusters + 2 SufSE sulfur acceptor complex in the cytosol. SUF [2Fe-2S] Synthesis II, no gene assigned.
- FADH2 + 2 H+ + SufBCD with two bound [2Fe-2S] clusters -> FAD + SufBCD with bound [4Fe-4S] cluster in the cytosol. SUF [4Fe-4S] Reduction, encoded by WP_039018045.1 and WP_039018049.1 and WP_039018050.1.
- 4 H+ + SufBCD with bound [4Fe-4S] cluster -> [4Fe-4S] iron-sulfur cluster + SufBCD scaffold complex in the cytosol. SUF [4Fe-4S] Transfer, encoded by WP_039018045.1 and WP_039018049.1 and WP_039018050.1 and WP_039019482.1.
- L-Cysteine + SufSE sulfur acceptor complex -> L-Alanine + SufSE with bound sulfur in the cytosol. SUF Cysteine desulfuration, encoded by WP_039017636.1 and WP_039018052.1.
- 4 H+ + SufBCD with bound [2Fe-2S] cluster -> [2Fe-2S] iron-sulfur cluster + SufBCD scaffold complex in the cytosol. SUF [2Fe-2S] Transfer, encoded by WP_039018045.1 and WP_039018049.1 and WP_039018050.1 and WP_039019482.1.
- 3-Methyl-2-oxobutanoate + H2O + 5,10-Methylenetetrahydrofolate -> 2-Dehydropantoate + 5,6,7,8-Tetrahydrofolate in the cytosol. 3-methyl-2-oxobutanoate hydroxymethyltransferase (EC 2.1.2.11), encoded by WP_039018725.1.
- 2-Dehydropantoate + H+ + NADPH -> NADP+ + (R)-Pantoate in the cytosol. 2-dehydropantoate 2-reductase (EC 1.1.1.169), encoded by WP_039018989.1.
- H2O + NAD+ -> AMP + 2 H+ + NMN in the cytosol. NAD diphosphatase (EC 3.6.1.9), encoded by WP_039017065.1 or WP_039017662.1.
- ATP + H+ + NMN -> NAD+ + Diphosphate in the cytosol. Nicotinamide-nucleotide adenylyltransferase (EC 2.7.7.18), encoded by WP_039020113.1.
- ATP + NAD+ -> ADP + H+ + NADP+ in the cytosol. NAD kinase (EC 2.7.1.23), encoded by WP_082005612.1.
- ATP + Deamino-NAD+ + Ammonium -> AMP + H+ + NAD+ + Diphosphate in the cytosol. NAD synthase (nh3) (EC 6.3.1.5), encoded by WP_039016947.1.
- H2O + Nicotinamide -> Nicotinate + Ammonium in the cytosol. Nicotinamidase (EC 3.5.1.19), encoded by WP_039018716.1.
- ATP + H2O + Nicotinate + 5-Phospho-alpha-D-ribose 1-diphosphate -> ADP + Nicotinate D-ribonucleotide + Phosphate + Diphosphate in the cytosol. Nicotinic acid mononucleotide pyrophosphorylase (EC 6.3.4.21), encoded by WP_039018715.1.
- ATP + Pyridoxal -> ADP + H+ + Pyridoxal 5'-phosphate in the cytosol. Pyridoxal kinase (EC 2.7.1.35), no gene assigned.
- ATP + Thiamin -> ADP + H+ + Thiamin monophosphate in the cytosol. Thiamine kinase (EC 2.7.1.89), no gene assigned.
- ATP + Thiamin monophosphate -> ADP + Thiamine diphosphate in the cytosol. Thiamine-phosphate kinase (EC 2.7.4.16), no gene assigned.

Genes: WP_039020063.1, WP_039019197.1, WP_082005610.1, WP_039017472.1, WP_039018635.1, WP_052245118.1, WP_082005816.1, WP_039020123.1, WP_039019110.1, WP_082005705.1, WP_039018763.1, WP_082005704.1, WP_039019387.1, WP_039017156.1, WP_039018417.1, WP_039018719.1, WP_039018265.1, WP_039018531.1, WP_039020135.1, WP_039018993.1, WP_039019369.1, WP_039017247.1, WP_039019388.1, WP_082005752.1, WP_039018690.1, WP_039018802.1, WP_039018505.1, WP_039018629.1, WP_039019061.1, WP_039018488.1, WP_039018427.1, WP_039018989.1, WP_039017655.1, WP_039019324.1, WP_039019602.1, WP_039018307.1, WP_039018979.1, WP_039018477.1, WP_039017225.1, WP_039016976.1, WP_039018806.1, WP_039016919.1, WP_039017665.1, WP_039019113.1, WP_039020030.1, WP_039018674.1, WP_082005813.1, WP_039019708.1, WP_039017307.1, WP_082005702.1, WP_039020210.1, WP_082005715.1, WP_039018044.1, WP_052245281.1, WP_039018116.1, WP_039019570.1, WP_039018066.1, WP_082005791.1, WP_039018725.1, WP_039018750.1, WP_039018733.1, WP_039018923.1, WP_039017065.1, WP_039017662.1, WP_082005612.1, WP_039016947.1, WP_039018715.1, WP_039020113.1, WP_039018716.1, WP_039018634.1, WP_039018920.1, WP_039019095.1, WP_039018807.1, WP_039019155.1, WP_039018515.1, WP_039017098.1, WP_039018079.1, WP_039018677.1, WP_039018424.1, WP_039019158.1, WP_039019600.1, WP_039019351.1, WP_039018266.1, WP_039020087.1, WP_039017636.1, WP_039018045.1, WP_039018049.1, WP_039018050.1, WP_039018052.1, WP_039019482.1, WP_039019470.1, WP_039019532.1, WP_082005630.1, WP_039017830.1

Subsystem: Cofactor and Prosthetic Group Biosynthesis